Organism: Euroglyphus maynei. Proteins placed by automatic annotation (unreviewed entries).

Member: molybdopterin molybdotransferase (EC 2.10.1.1); molybdopterin adenylyltransferase (EC 2.7.7.75). Genes: BLA29_003340 (A0A1Y3BP29)
  adenylyl-molybdopterin + molybdate = Mo-molybdopterin + AMP + H(+) [RHEA:35047]
  molybdopterin + ATP + H(+) = adenylyl-molybdopterin + diphosphate [RHEA:31331]
Member: cyclic pyranopterin monophosphate synthase (EC 4.6.1.17). Genes: BLA29_012057 (A0A1Y3B8S4)
  (8S)-3',8-cyclo-7,8-dihydroguanosine 5'-triphosphate = cyclic pyranopterin phosphate + diphosphate [RHEA:49580]

Pathway: molybdopterin biosynthesis (cofactor biosynthesis) in Euroglyphus maynei.
